One subsystem of EMBL GEMs Paraburkholderia kururiensis subsp thiooxydans NBRC 107107, a genome-scale metabolic model of Paraburkholderia kururiensis subsp thiooxydans NBRC 107107: 34 reactions and 20 genes.
The model file names no subsystems; reactions are grouped by the subsystem or pathway that their identifiers have in BiGG, VMH, KEGG or MetaCyc, so a group may be only a fragment of its pathway.

1. 4 aminobutyrate reversible transport in via proton symport
   4-Aminobutanoate [extracellular space] + H+ [extracellular space] ⇌ 4-Aminobutanoate [cytosol] + H+ [cytosol]
   Genes: WP_042300161.1

2. Acetoacetate transport via proton symport
   Acetoacetate [extracellular space] + H+ [extracellular space] ⇌ Acetoacetate [cytosol] + H+ [cytosol]
   Genes: WP_042302271.1

3. Acetaldehyde reversible transport
   Acetaldehyde [extracellular space] ⇌ Acetaldehyde [cytosol]
   Genes: none (spontaneous)

4. 2 oxoglutarate reversible transport via symport
   2-Oxoglutarate [extracellular space] + H+ [extracellular space] ⇌ 2-Oxoglutarate [cytosol] + H+ [cytosol]
   Genes: WP_042298764.1

5. L arganine reversible transport via proton symport
   L-Arginine [extracellular space] + H+ [extracellular space] → L-Arginine [cytosol] + H+ [cytosol]
   Genes: WP_042299288.1

6. Aspartate transport via proton symport (2 H)
   L-Aspartate [extracellular space] + 2 H+ [extracellular space] → L-Aspartate [cytosol] + 2 H+ [cytosol]
   Genes: WP_042299376.1

7. Butyrate transport via proton symport, reversible
   Butyrate (n-C4:0) [extracellular space] + H+ [extracellular space] ⇌ Butyrate (n-C4:0) [cytosol] + H+ [cytosol]
   Genes: WP_042302271.1

8. Benzoate transport (diffusion)
   Benzoate [extracellular space] ⇌ Benzoate [cytosol]
   Genes: none (spontaneous)

9. Lysine/Cadaverine antiporter
   1,5-Diaminopentane [cytosol] + H+ [extracellular space] + L-Lysine [extracellular space] → H+ [cytosol] + L-Lysine [cytosol] + 1,5-Diaminopentane [extracellular space]

10. CO2 transporter via diffusion
   CO2 [extracellular space] ⇌ CO2 [cytosol]
   Genes: none (spontaneous)

11. D lactate transport via proton symport
   H+ [extracellular space] + D-Lactate [extracellular space] ⇌ H+ [cytosol] + D-Lactate [cytosol]
   Genes: WP_042303542.1

12. Ethanolamine transport via diffusion  extracellular
   Ethanolamine [extracellular space] ⇌ Ethanolamine [cytosol]
   Genes: WP_081884900.1

13. Fumarate transport via proton symport (2 H)
   Fumarate [extracellular space] + 2 H+ [extracellular space] → Fumarate [cytosol] + 2 H+ [cytosol]
   Genes: WP_042299376.1

14. Glyceraldehyde facilitated diffusion
   D-Glyceraldehyde [extracellular space] ⇌ D-Glyceraldehyde [cytosol]
   Genes: WP_042299500.1

15. Glycolate transport via proton symport, reversible
   Glycolate [extracellular space] + H+ [extracellular space] ⇌ Glycolate [cytosol] + H+ [cytosol]
   Genes: WP_042302318.1 or WP_042303542.1

16. Glycerol transport via channel
   Glycerol [cytosol] ⇌ Glycerol [extracellular space]
   Genes: WP_042299500.1

17. H2O transport via diffusion
   H2O [extracellular space] ⇌ H2O [cytosol]
   Genes: WP_042301443.1 (can also be spontaneous)

18. H2St
   Hydrogen sulfide [extracellular space] ⇌ Hydrogen sulfide [cytosol]
   Genes: none (spontaneous)

19. Potassium reversible transport  via proton symport
   H+ [extracellular space] + Potassium [extracellular space] → H+ [cytosol] + Potassium [cytosol]
   Genes: WP_042302763.1

20. Lactose transport via proton symport
   H+ [extracellular space] + Lactose [extracellular space] ⇌ H+ [cytosol] + Lactose [cytosol]

21. L lactate reversible transport via proton symport
   H+ [extracellular space] + L-Lactate [extracellular space] ⇌ H+ [cytosol] + L-Lactate [cytosol]
   Genes: WP_042299120.1 or WP_042302318.1 or WP_042303542.1

22. Malate transport via proton symport (2 H)
   2 H+ [extracellular space] + L-Malate [extracellular space] → 2 H+ [cytosol] + L-Malate [cytosol]
   Genes: WP_042299376.1

23. Sodium proton antiporter  HNA is 11
   Sodium [cytosol] + H+ [extracellular space] → H+ [cytosol] + Sodium [extracellular space]
   Genes: WP_042299319.1 or WP_042303239.1

24. Ammonia reversible transport
   Ammonium [extracellular space] ⇌ Ammonium [cytosol]
   Genes: WP_081884889.1 (can also be spontaneous)

25. NO transport (diffusion)
   Nitric oxide [extracellular space] ⇌ Nitric oxide [cytosol]

26. O2 transport  diffusion
   O2 [extracellular space] ⇌ O2 [cytosol]
   Genes: none (spontaneous)

27. Phosphate reversible transport via symport
   H+ [extracellular space] + Phosphate [extracellular space] ⇌ H+ [cytosol] + Phosphate [cytosol]
   Genes: WP_042298906.1 or WP_042301338.1

28. L proline reversible transport via proton symport
   H+ [extracellular space] + L-Proline [extracellular space] ⇌ H+ [cytosol] + L-Proline [cytosol]
   Genes: WP_042300161.1 or WP_042301092.1 or WP_042301281.1

29. Pyruvate transport in via proton symport
   H+ [extracellular space] + Pyruvate [extracellular space] ⇌ H+ [cytosol] + Pyruvate [cytosol]
   Genes: WP_042299120.1

30. Spermidine transport out via proton antiport
   Spermidine [cytosol] + H+ [extracellular space] → H+ [cytosol] + Spermidine [extracellular space]
   Genes: WP_042301417.1

31. Succinate transport via proton symport (2 H)
   2 H+ [extracellular space] + Succinate [extracellular space] → 2 H+ [cytosol] + Succinate [cytosol]
   Genes: WP_042299376.1

32. Thiamine transport in via proton symport
   H+ [extracellular space] + Thiamin [extracellular space] → H+ [cytosol] + Thiamin [cytosol]

33. Urea transport via facilitate diffusion
   Urea [extracellular space] ⇌ Urea [cytosol]
   Genes: WP_042299500.1

34. Xanthosine transport in via proton symport
   H+ [extracellular space] + Xanthosine [extracellular space] ⇌ H+ [cytosol] + Xanthosine [cytosol]

Genes: WP_042300161.1, WP_042302271.1, WP_042298764.1, WP_042299288.1, WP_042299376.1, WP_042303542.1, WP_081884900.1, WP_042299500.1, WP_042302318.1, WP_042301443.1, WP_042302763.1, WP_042299120.1, WP_042299319.1, WP_042303239.1, WP_081884889.1, WP_042298906.1, WP_042301338.1, WP_042301092.1, WP_042301281.1, WP_042301417.1

Subsystem: Transport, extracellular